Organism: Salinimicrobium tongyeongense HN-2-9-2, genome GCF_026109735.1 (Bacteroidota); 4 of 4 orthologous groups of one pathway present.

- SerA, Phosphoglycerate dehydrogenase (COG0111; EC 1.1.1.95): JRG66_RS00225 (WP_265163725.1, 630 aa), JRG66_RS06455 (WP_265165045.1, 315 aa), JRG66_RS14550 (WP_265163486.1, 316 aa)
  (2R)-3-phosphoglycerate + NAD(+) = 3-phosphooxypyruvate + NADH + H(+)
- SerC, Phosphoserine aminotransferase (COG1932; EC 2.6.1.52): JRG66_RS14555 (WP_265163487.1, 354 aa)
  (1) O-phospho-L-serine + 2-oxoglutarate = 3-phosphooxypyruvate + L-glutamate. (2) 4-(phosphooxy)-L-threonine + 2-oxoglutarate = (R)-3-hydroxy-2-oxo-4-phosphooxybutanoate + L-glutamate
- SerB, Phosphoserine phosphatase (COG0560; EC 3.1.3.3): JRG66_RS00225 (WP_265163725.1, 630 aa)
  (1) O-phospho-L-serine + H2O = L-serine + phosphate. (2) O-phospho-D-serine + H2O = D-serine + phosphate
- GlyA, Glycine/serine hydroxymethyltransferase (COG0112; EC 2.1.2.1): JRG66_RS15325 (WP_265163631.1, 424 aa)
  (6R)-5,10-methylene-5,6,7,8-tetrahydrofolate + glycine + H2O = (6S)-5,6,7,8-tetrahydrofolate + L-serine

Pathway or system: Serine biosynthesis.
